Biotin metabolism - Beggiatoa leptomitoformis
KEGG pathway blep00780
Organism: Beggiatoa leptomitoformis (Prokaryotes > Bacteria > other Gammaproteobacteria > Beggiatoa)
Derived from the reference map by orthology, which does not show that the pathway is active here.
Class: Metabolism > Metabolism of cofactors and vitamins

Pimeloyl-ACP biosynthesis, BioC-BioH pathway, malonyl-ACP => pimeloyl-ACP (module M00572, complete in this genome):
(1) Malonyl-[acyl-carrier protein] => Malonyl-[acp] methyl ester. S-Adenosyl-L-methionine + Malonyl-[acyl-carrier protein] <=> S-Adenosyl-L-homocysteine + Malonyl-[acp] methyl ester (R09543, EC 2.1.1.197). Catalysed by malonyl-CoA O-methyltransferase: bioC (AL038_01610).
(2) Malonyl-[acp] methyl ester => 3-Ketoglutaryl-[acp] methyl ester. Malonyl-[acp] methyl ester + Malonyl-[acyl-carrier protein] <=> 3-Ketoglutaryl-[acp] methyl ester + CO2 + Acyl-carrier protein (R10115, EC 2.3.1.179, 2.3.1.41). Catalysed by 3-oxoacyl-[acyl-carrier-protein] synthase I: fabB (AL038_01525); 3-oxoacyl-[acyl-carrier-protein] synthase II: fabF (AL038_15060).
(3) 3-Ketoglutaryl-[acp] methyl ester => 3-Hydroxyglutaryl-[acp] methyl ester. 3-Ketoglutaryl-[acp] methyl ester + NADPH + H+ <=> 3-Hydroxyglutaryl-[acp] methyl ester + NADP+ (R10116, EC 1.1.1.100). Catalysed by 3-oxoacyl-[acyl-carrier protein] reductase: AL038_02515, fabG (AL038_15050).
(4) 3-Hydroxyglutaryl-[acp] methyl ester => Enoylglutaryl-[acp] methyl ester. 3-Hydroxyglutaryl-[acp] methyl ester <=> Enoylglutaryl-[acp] methyl ester + H2O (R10117, EC 4.2.1.59). Catalysed by 3-hydroxyacyl-[acyl-carrier-protein] dehydratase: fabZ (AL038_15280).
(5) Enoylglutaryl-[acp] methyl ester => Glutaryl-[acp] methyl ester. Enoylglutaryl-[acp] methyl ester + NADPH + H+ <=> Glutaryl-[acp] methyl ester + NADP+ (R10118, EC 1.3.1.10). Catalysed by enoyl-[acyl-carrier protein] reductase I: AL038_09530, fabI (AL038_13010).
(6) Glutaryl-[acp] methyl ester => 3-Ketopimeloyl-[acp] methyl ester. Glutaryl-[acp] methyl ester + Malonyl-[acyl-carrier protein] <=> 3-Ketopimeloyl-[acp] methyl ester + CO2 + Acyl-carrier protein (R10119, EC 2.3.1.179, 2.3.1.41). Catalysed by 3-oxoacyl-[acyl-carrier-protein] synthase I: fabB; 3-oxoacyl-[acyl-carrier-protein] synthase II: fabF.
(7) 3-Ketopimeloyl-[acp] methyl ester => 3-Hydroxypimeloyl-[acp] methyl ester. 3-Ketopimeloyl-[acp] methyl ester + NADPH + H+ <=> 3-Hydroxypimeloyl-[acp] methyl ester + NADP+ (R10120, EC 1.1.1.100). Catalysed by 3-oxoacyl-[acyl-carrier protein] reductase: AL038_02515, fabG.
(8) 3-Hydroxypimeloyl-[acp] methyl ester => Enoylpimeloyl-[acp] methyl ester. 3-Hydroxypimeloyl-[acp] methyl ester <=> Enoylpimeloyl-[acp] methyl ester + H2O (R10121, EC 4.2.1.59). Catalysed by 3-hydroxyacyl-[acyl-carrier-protein] dehydratase: fabZ.
(9) Enoylpimeloyl-[acp] methyl ester => Pimeloyl-[acyl-carrier protein] methyl ester. Enoylpimeloyl-[acp] methyl ester + NADPH + H+ <=> Pimeloyl-[acyl-carrier protein] methyl ester + NADP+ (R10122, EC 1.3.1.10). Catalysed by enoyl-[acyl-carrier protein] reductase I: AL038_09530, fabI.
(10) Pimeloyl-[acyl-carrier protein] methyl ester => Pimeloyl-[acyl-carrier protein]. Pimeloyl-[acyl-carrier protein] methyl ester + H2O <=> Pimeloyl-[acyl-carrier protein] + Methanol (R09725, EC 3.1.1.85). Catalysed by pimeloyl-[acyl-carrier protein] methyl ester esterase: bioH (AL038_01605).

Biotin biosynthesis, pimeloyl-ACP/CoA => biotin (module M00123, complete in this genome):
(1) Pimeloyl-[acyl-carrier protein] => 8-Amino-7-oxononanoate. Pimeloyl-[acyl-carrier protein] + L-Alanine <=> 8-Amino-7-oxononanoate + Acyl-carrier protein + CO2 (R10124, EC 2.3.1.47). Catalysed by 8-amino-7-oxononanoate synthase: bioF (AL038_06265).
(2) New starting compound: Pimeloyl-CoA => 8-Amino-7-oxononanoate. Pimeloyl-CoA + L-Alanine <=> 8-Amino-7-oxononanoate + CoA + CO2 (R03210, EC 2.3.1.47). Catalysed by 8-amino-7-oxononanoate synthase: bioF.
(3) 8-Amino-7-oxononanoate => 7,8-Diaminononanoate. S-Adenosyl-L-methionine + 8-Amino-7-oxononanoate <=> S-Adenosyl-4-methylthio-2-oxobutanoate + 7,8-Diaminononanoate (R03231, EC 2.6.1.62). Catalysed by adenosylmethionine---8-amino-7-oxononanoate aminotransferase: AL038_11710.
(4) 7,8-Diaminononanoate => Dethiobiotin. ATP + 7,8-Diaminononanoate + CO2 <=> ADP + Orthophosphate + Dethiobiotin (R03182, EC 6.3.3.3). Catalysed by dethiobiotin synthetase: bioD (AL038_00595).
(5) Dethiobiotin => Biotin. Dethiobiotin + Sulfur donor + 2 S-Adenosyl-L-methionine + 2 e- + 2 H+ <=> Biotin + 2 L-Methionine + 2 5'-Deoxyadenosine (R01078, EC 2.8.1.6). Catalysed by biotin synthase: bioB (AL038_09000).

Further reactions:
8-Amino-7-(carboxyamino)nonanoate => Dethiobiotin. 8-Amino-7-(carboxyamino)nonanoate + ATP <=> Dethiobiotin + ADP + Orthophosphate (R12934, EC 6.3.3.3). Catalysed by dethiobiotin synthetase: bioD.

Modules complete in this genome:
Biotin biosynthesis, pimeloyl-ACP/CoA => biotin (M00123)
Pimeloyl-ACP biosynthesis, BioC-BioH pathway, malonyl-ACP => pimeloyl-ACP (M00572)
